Organism: Stachybotrys chartarum IBT 7711. Proteins placed by automatic annotation (unreviewed entries).

Sub-pathway: GMP from XMP (L-Gln route)
Step 1 of 1: GMP synthase (glutamine-hydrolyzing) (EC 6.3.5.2). Genes: S7711_08647 (A0A084AXT7)
  XMP + L-glutamine + ATP + H2O = GMP + L-glutamate + AMP + diphosphate + 2 H(+) [RHEA:11680]

Pathway: GMP biosynthesis (purine metabolism) in Stachybotrys chartarum IBT 7711.
